# Ascorbate and aldarate metabolism - Gallaecimonas kandeliae
KEGG pathway gkn00053
Organism: Gallaecimonas kandeliae (Prokaryotes > Bacteria > Enterobacteria > Gallaecimonas)
Derived from the reference map by orthology, which does not show that the pathway is active here.
Class: Metabolism > Carbohydrate metabolism

## UDP-GlcA/GalA biosynthesis, UDP-Glc => UDP-GlcA => UDP-GalA (module M00999, complete in this genome)
Step 1: UDP-glucose => UDP-glucuronate. UDP-glucose + H2O + 2 NAD+ <=> UDP-glucuronate + 2 NADH + 2 H+ (R00286, EC 1.1.1.22). Catalysed by UDPglucose 6-dehydrogenase: PVT67_06060.
Step 2: UDP-glucuronate <=> UDP-D-galacturonate (R01385, EC 5.1.3.6). Catalysed by UDP-glucuronate 4-epimerase: PVT67_06045.

## Modules complete in this genome
  UDP-GlcA/GalA biosynthesis, UDP-Glc => UDP-GlcA => UDP-GalA (M00999)
